Organism: Fermentimonas caenicola. Proteins placed by automatic annotation (unreviewed entries).

Sub-pathway: AMP from ADP
Step 1 of 1: adenylate kinase (EC 2.7.4.3). Genes: adk (ING2E5B_0010, A0A098BVV0)
  AMP + ATP = 2 ADP [RHEA:12973]

Sub-pathway: AMP from adenine
Step 1 of 1: adenine phosphoribosyltransferase (EC 2.4.2.7). Genes: apt (ING2E5B_2237, A0A098C232)
  AMP + diphosphate = 5-phospho-alpha-D-ribose 1-diphosphate + adenine [RHEA:16609]

Pathway: AMP biosynthesis via salvage pathway (purine metabolism) in Fermentimonas caenicola.
